neoxanthin biosynthesis

Organism: Vitis vinifera
Source: GrapeCyc enzyme list, placed on PMN pathways by enzyme name (computationally predicted pathway/genome database)

Reactions in order:
1. violaxanthin => trans-neoxanthin (EC 5.3.99.9; RXN1F-155)
   enzyme: neoxanthin synthase, encoded by Vitvi14g01185
2. trans-neoxanthin => 9'-cis-neoxanthin (EC 5.2.1; RXN-8074)
   no enzyme is linked to this step in the database

Genes (1): Vitvi14g01185

Identifier: PWY-6809
Pathway class: C40 Carotenoid Biosynthesis
Linked pathways: violaxanthin -> violaxanthin, antheraxanthin and zeaxanthin interconversion
Expected taxonomic range: Viridiplantae
References: PMID 11029576, 11094161

Summary (from the reference record of this pathway):
Neoxanthin is an allenic xanthophyll recognized as the last product of carotenoid synthesis in green plants [PMID 11029576]. Neoxanthin is believed to play two key roles: i) it is a part of the light-harvesting complex (LHC) ii) it is a precursor to the plant growth hormone abscisic acid (ABA) [PMID 11094161]. Loss of neoxanthin in parasitic plants like Cuscuta, and its impact on LHC, is under investigations [PMID 14610095]. Neoxanthin synthase catalyzes the conversion of the di-epoxidated precursor violaxanthin into trans-neoxanthin. The enzyme has been isolated from Solanum tuberosum (potato) and Solanum lycopersicum (tomato)" [PMID 11029576].
